Organism: Setaria viridis
Source: MapMan bin assignment (PLAZA 5.0)

Genes assigned to this bin (1):
- LOC117836282 (probable BOI-related E3 ubiquitin-protein ligase 3)

MapMan bin: Protein homeostasis > ubiquitin-proteasome system > ubiquitin-fold protein conjugation > ubiquitin conjugation (ubiquitylation) > ubiquitin-ligase E3 activities > RING-domain E3 ligase activities > E3 ubiquitin ligase (BRG)
Identifier: 19.2.2.1.4.3.11
Parent bin: Protein homeostasis > ubiquitin-proteasome system > ubiquitin-fold protein conjugation > ubiquitin conjugation (ubiquitylation) > ubiquitin-ligase E3 activities > RING-domain E3 ligase activities
